A KEGG organism pathway
Organism: Acaryochloris marina (Prokaryotes > Bacteria > Cyanobacteriota > Acaryochloris)
Derived from the reference map by orthology, which does not show that the pathway is active here.

Interactions and regulation (reference wiring, genes placed by orthology):
- AM1_2660 [iscS]/AM1_4769 [iscS] activates AM1_4731 [TST]/AM1_1881 [TST]/AM1_2661 [TST].
- AM1_0349 [moaD]/AM1_0919 [moaD] binds thiF/moeB/AM1_C0271 [moeB].
- AM1_0349 [moaD]/AM1_0919 [moaD] activates moaE.
- AM1_2660 [iscS]/AM1_4769 [iscS] activates thiF/moeB/AM1_C0271 [moeB].

Genes:
- AM1_2660: aminotransferase, class V [K04487; EC 2.8.1.7]
- AM1_4769: aminotransferase, class V [K04487; EC 2.8.1.7]
- AM1_4731: thiosulfate sulfurtransferase, putative [K01011; EC 2.8.1.1, 2.8.1.2]
- AM1_1881: thiosulfate sulfurtransferase [K01011; EC 2.8.1.1, 2.8.1.2]
- AM1_2661: thiosulfate sulfurtransferase, putative [K01011; EC 2.8.1.1, 2.8.1.2]
- trmU (AM1_5559): tRNA (5-methylaminomethyl-2-thiouridylate)-methyltransferase [K00566; EC 2.8.1.13]
- moaE (AM1_3089): molybdopterin converting factor, subunit 2 [K03635; EC 2.8.1.12]
- moaA (AM1_5516): molybdenum cofactor biosynthesis protein A [K03639; EC 4.1.99.22]
- AM1_0349: molybdopterin converting factor, subunit 1, putative [K03636]
- AM1_0919: thiamineS protein, putative [K03636]
- thiF (AM1_0333): ThiF domain protein [K21029; EC 2.7.7.80]
- AM1_C0271: ThiF family protein, putative [K21029; EC 2.7.7.80]
- moeB (AM1_0514): molybdopterin biosynthesis protein MoeB, putative [K21147; EC 2.7.7.80, 2.7.7.-, 2.8.1.11, 2.8.1.-]
- moaC (AM1_0112): molybdenum cofactor biosynthesis protein C [K03637; EC 4.6.1.17]
- moaB (AM1_3822): molybdenum cofactor biosynthesis protein B [K03638; EC 2.7.7.75]
- AM1_F0100: molybdenum cofactor biosynthesis protein B, putative [K03638; EC 2.7.7.75]
- thiS (AM1_1958): thiamine biosynthesis protein ThiS [K03154]

The pathway described above: Sulfur relay system - Acaryochloris marina
KEGG pathway amr04122
Class: Genetic Information Processing > Folding, sorting and degradation
